# Protein processing in endoplasmic reticulum - Pongo abelii (Sumatran orangutan)
KEGG pathway pon04141
Organism: Pongo abelii (Sumatran orangutan) (Eukaryotes > Animals > Mammals > Primates)
Derived from the reference map by orthology, which does not show that the pathway is active here.
Class: Genetic Information Processing > Folding, sorting and degradation

The endoplasmic reticulum (ER) is a subcellular organelle where proteins are folded with the help of lumenal chaperones. Newly synthesized peptides enter the ER via the sec61 pore and are glycosylated. Correctly folded proteins are packaged into transport vesicles that shuttle them to the Golgi complex. Misfolded proteins are retained within the ER lumen in complex with molecular chaperones. Proteins that are terminally misfolded bind to BiP and are directed toward degradation through the proteasome in a process called ER-associated degradation (ERAD). Accumulation of misfolded proteins in the ER causes ER stress and activates a signaling pathway called the unfolded protein response (UPR). In certain severe situations, however, the protective mechanisms activated by the UPR are not sufficient to restore normal ER function and cells die by apoptosis.

Interactions and regulation (reference wiring, genes placed by orthology):
SEC13/SEC31A/SEC31B binds SEC23A group (SEC23A, SEC23B, SEC24C, SEC24A, SEC24D, SEC24B) and SAR1A/SAR1B.
PREB activates SAR1A/SAR1B.
ERO1A/ERO1B activates P4HB group (P4HB, PDIA4, PDIA6, ERP29, TXNDC5).
BCAP31 binds the complex of SSR1 group (SSR1, SSR2, SSR3, SSR4) + SEC61A1 group (SEC61A1, SEC61A2, SEC61B, SEC61G).
SVIP inhibits UBXN4 group (UBXN4, UBXN1, UBXN2A, UBXN6, UBXN8, NSFL1C) and NPLOC4.
SVIP binds VCP.
UBXN4 group binds VCP.
NPLOC4 binds VCP and UFD1/100447890 [UFD1].
EIF2AK3 phosphorylates EIF2S1.
EIF2AK3 activates NFE2L2.
EIF2S1 activates ATF4/100431578 [ATF4].
ATF4/100431578 [ATF4] activates DDIT3 and PPP1R15A.
PPP1R15A inhibits EIF2S1 by dephosphorylation.
DDIT3 inhibits BCL2.
NFE2L2 activates DDIT3.
WFS1 inhibits ATF6/ATF6B.
ATF6/ATF6B activates DDIT3.
ERN1 activates TRAF2 and XBP1.
TRAF2 activates MAP3K5.
MAP3K5 activates MAP2K7.
MAP2K7 activates MAPK10/MAPK8/MAPK9.
XBP1 activates DDIT3.
BCL2 inhibits BAX/BAK1/100460189 [BAK].
BAX/BAK1/100460189 [BAK] activates CAPN1/CAPN2.
CAPN1/CAPN2 activates 100436165 [CASP12]/100938140 [CASP12].

Genes:
OST4 (100448501): dolichyl-diphosphooligosaccharide---protein glycosyltransferase subunit 4 [K00730]
MOGS (100456318): mannosyl-oligosaccharide glucosidase [K01228; EC 3.2.1.106]
MAN1A1 (100434522): mannosyl-oligosaccharide 1,2-alpha-mannosidase IA [K01230; EC 3.2.1.113]
MAN1C1 (100439526): mannosyl-oligosaccharide 1,2-alpha-mannosidase IC isoform X1 [K01230; EC 3.2.1.113]
MAN1A2 (100459953): mannosyl-oligosaccharide 1,2-alpha-mannosidase IB [K01230; EC 3.2.1.113]
CAPN1 (100174090): calpain-1 catalytic subunit [K01367; EC 3.4.22.52]
NGLY1 (100438095): peptide-N(4)-(N-acetyl-beta- glucosaminyl)asparagine amidase isoform X1 [K01456; EC 3.5.1.52]
BAX (100450682): apoptosis regulator BAX isoform X2 [K02159]
BCL2 (100938429): apoptosis regulator Bcl-2 [K02161]
PPP2CA (100174716): S-phase kinase-associated protein 1 [K03094]
103889698: S-phase kinase-associated protein 1-like [K03094]
112135798: S-phase kinase-associated protein 1-like [K03094]
TRAF2 (100458089): TNF receptor-associated factor 2 [K03173; EC 2.3.2.27]
EIF2S1 (100174029): eukaryotic translation initiation factor 2 subunit 1 [K03237]
HSPA8 (100172711): heat shock cognate 71 kDa protein [K03283]
HSPA1A (100172826): heat shock 70 kDa protein 1 [K03283]
HSPA6 (100454739): heat shock 70 kDa protein 6 [K03283]
HSPA1L (100458051): heat shock 70 kDa protein 1-like [K03283]
HSPA1B (103890872): heat shock 70 kDa protein 1 [K03283]
CUL1 (100189917): cullin 1 [K03347]
CAPN2 (100445754): calpain-2 catalytic subunit [K03853; EC 3.4.22.53]
CAPN2 (129047251): calpain-2 catalytic subunit [K03853; EC 3.4.22.53]
RBX1 (100441665): E3 ubiquitin-protein ligase RBX1 isoform X2 [K03868; EC 2.3.2.32]
HSP90AA1 (100173221): heat shock protein HSP 90-alpha [K04079]
HSP90AB1 (100173428): heat shock protein HSP 90-beta [K04079]
100432853: LOW QUALITY PROTEIN: heat shock protein HSP 90-beta-like [K04079]
100445801: LOW QUALITY PROTEIN: putative heat shock protein HSP 90-alpha A5 [K04079]
100447247: heat shock protein HSP 90-beta-like [K04079]
HSP90AA1 (129047274): heat shock protein HSP 90-alpha [K04079]
100431578: cyclic AMP-dependent transcription factor ATF-4 [K04374]
ATF4 (100462459): cyclic AMP-dependent transcription factor ATF-4 [K04374]
MAP3K5 (100458776): mitogen-activated protein kinase kinase kinase 5 isoform X1 [K04426; EC 2.7.11.25]
MAP2K7 (100431600): dual specificity mitogen-activated protein kinase kinase 7 isoform X3 [K04431; EC 2.7.12.2]
MAPK10 (100174482): mitogen-activated protein kinase 10 [K04440; EC 2.7.11.24]
MAPK8 (100437424): mitogen-activated protein kinase 8 isoform X1 [K04440; EC 2.7.11.24]
MAPK9 (100459133): mitogen-activated protein kinase 9 isoform X1 [K04440; EC 2.7.11.24]
DDIT3 (100439399): DNA damage-inducible transcript 3 [K04452]
UBQLN1 (100174657): ubiquilin-1 [K04523]
UBQLN4 (100433334): ubiquilin-4 isoform X1 [K04523]
UBQLN2 (100443736): ubiquilin-2 [K04523]
UBQLN3 (100461527): ubiquilin-3 [K04523]
UBE2J2 (100457647): ubiquitin-conjugating enzyme E2 J2 isoform X1 [K04554; EC 2.3.2.23]
UBE2G2 (100171538): ubiquitin-conjugating enzyme E2 G2 [K04555; EC 2.3.2.23]
PRKN (100172433): E3 ubiquitin-protein ligase parkin [K04556; EC 2.3.2.31]
SSR4 (100174257): translocon-associated protein subunit delta precursor [K04571]
100436165: caspase-12 isoform X2 [K04741; EC 3.4.22.-]
100938140: LOW QUALITY PROTEIN: inactive caspase-12 [K04741; EC 3.4.22.-]
GANAB (100454098): neutral alpha-glucosidase AB isoform X2 [K05546; EC 3.2.1.207]
NFE2L2 (100172480): nuclear factor erythroid 2-related factor 2 [K05638]
UBE2D4 (100432759): ubiquitin-conjugating enzyme E2 D4 isoform X3 [K06689; EC 2.3.2.23]
100456340: ubiquitin-conjugating enzyme E2 D3-like [K06689; EC 2.3.2.23]
UBE2D2 (100461607): ubiquitin-conjugating enzyme E2 D2 [K06689; EC 2.3.2.23]
UBE2D1 (100461773): ubiquitin-conjugating enzyme E2 D1 [K06689; EC 2.3.2.23]
UBE2D3 (100462331): ubiquitin-conjugating enzyme E2 D3 isoform X1 [K06689; EC 2.3.2.23]
STT3A (100174363): dolichyl-diphosphooligosaccharide--protein glycosyltransferase subunit STT3A [K07151; EC 2.4.99.18]
STT3B (100457422): dolichyl-diphosphooligosaccharide--protein glycosyltransferase subunit STT3B [K07151; EC 2.4.99.18]
SEC61G (100459650): protein transport protein Sec61 subunit gamma [K07342]
MBTPS2 (100454671): membrane-bound transcription factor site-2 protease isoform X3 [K07765; EC 3.4.24.85]
SAR1A (100173852): GTP-binding protein SAR1a [K07953; EC 3.6.5.-]
SAR1B (100433741): GTP-binding protein SAR1b isoform X1 [K07953; EC 3.6.5.-]
CANX (100174065): calnexin precursor [K08054]
PDIA3 (100174305): protein disulfide-isomerase A3 precursor [K08056; EC 5.3.4.1]
CALR (100451803): calreticulin [K08057]
PRKCSH (100453773): protein kinase C substrate 80K-H [K08288]
MBTPS1 (100173978): membrane-bound transcription factor site-1 protease precursor [K08653; EC 3.4.21.112]
ERN1 (100456324): serine/threonine-protein kinase/endoribonuclease IRE1 isoform X1 [K08852; EC 2.7.11.1, 3.1.26.-]
EIF2AK3 (100447385): eukaryotic translation initiation factor 2-alpha kinase 3 isoform X1 [K08860; EC 2.7.11.1]
XBP1 (100432230): LOW QUALITY PROTEIN: X-box-binding protein 1 [K09027]
ATF6B (100172895): cyclic AMP-dependent transcription factor ATF-6 beta [K09049]
ATF6 (100451142): cyclic AMP-dependent transcription factor ATF-6 alpha [K09054]
SEC61B (100190850): protein transport protein Sec61 subunit beta [K09481]
HSPH1 (100173637): heat shock protein 110kDa [K09485]
HSPA4L (100432732): heat shock protein 110kDa [K09485]
HYOU1 (100173469): hypoxia up-regulated 1 [K09486]
HSP90B1 (100174651): endoplasmin precursor [K09487]
HSPA5 (100173944): 78 kDa glucose-regulated protein precursor [K09490; EC 5.6.1.10]
100453391: LOW QUALITY PROTEIN: endoplasmic reticulum chaperone BiP-like [K09490; EC 5.6.1.10]
DNAJA1 (100174139): dnaJ homolog subfamily A member 1 [K09502]
100937229: LOW QUALITY PROTEIN: dnaJ homolog subfamily A member 1-like [K09502]
DNAJA2 (100459832): DnaJ homolog subfamily A member 2 [K09503]
DNAJB1 (100439807): DnaJ homolog subfamily B member 1 [K09507]
DNAJB2 (100450921): DnaJ homolog subfamily B member 2 [K09508]
DNAJB11 (100462077): DnaJ homolog subfamily B member 11 [K09517]
DNAJB12 (100442940): DnaJ homolog subfamily B member 12 [K09518]
DNAJC1 (100455306): DnaJ homolog subfamily C member 1 [K09521]
DNAJC3 (100446513): DnaJ homolog subfamily C member 3 [K09523]
DNAJC5G (100443706): DnaJ homolog subfamily C member 5 [K09525]
DNAJC5B (100443760): DnaJ homolog subfamily C member 5 [K09525]
DNAJC5 (100446440): DnaJ homolog subfamily C member 5 [K09525]
DNAJC10 (100173742): dnaJ homolog subfamily C member 10 precursor [K09530; EC 1.8.4.-]
SEC63 (100173604): translocation protein SEC63 [K09540]
CRYAA (100460863): crystallin, alpha A [K09541]
CRYAB (100172850): crystallin, alpha B [K09542]
BAG1 (100437291): BAG family molecular chaperone regulator 1 isoform X3 [K09555]
BAG2 (100433274): BCL2-associated athanogene 2 [K09556]
STUB1 (100442467): E3 ubiquitin-protein ligase CHIP [K09561; EC 2.3.2.27]
HSPBP1 (100449483): hsp70-interacting protein [K09562]
P4HB (100173809): protein disulfide-isomerase precursor [K09580; EC 5.3.4.1]
PDIA4 (100448195): protein disulfide-isomerase A4 isoform X1 [K09582; EC 5.3.4.1]
PDIA6 (100173470): protein disulfide-isomerase A6 precursor [K09584; EC 5.3.4.1]
ERP29 (100454888): LOW QUALITY PROTEIN: endoplasmic reticulum resident protein 29 [K09586]
LMAN1 (100456329): protein ERGIC-53 [K10080]
LMAN1L (100460821): lectin, mannose-binding 1-like [K10081]
LMAN2 (100432742): vesicular integral-membrane protein VIP36 isoform X1 [K10082]
EDEM1 (100445530): ER degradation enhancer, mannosidase alpha-like 1 [K10084]
EDEM2 (100174723): ER degradation enhancer, mannosidase alpha-like 2 [K10085]
EDEM3 (100441234): ER degradation enhancer, mannosidase alpha-like 3 [K10086]
OS9 (100172483): protein OS-9 [K10088]
FBXO2 (100452034): F-box only protein 2 [K10099]
FBXO6 (100452785): F-box only protein 6 isoform X1 [K10100]
UBE2G1 (100451159): ubiquitin-conjugating enzyme E2 G1 [K10575; EC 2.3.2.23]
UBE2J1 (100443139): ubiquitin-conjugating enzyme E2 J1 [K10578; EC 2.3.2.23]
UBE4B (100433697): ubiquitin conjugation factor E4 B isoform X1 [K10597; EC 2.3.2.27]
SYVN1 (100436053): E3 ubiquitin-protein ligase synoviolin isoform X1 [K10601; EC 2.3.2.27]
AMFR (100461567): E3 ubiquitin-protein ligase AMFR isoform X1 [K10636; EC 2.3.2.36]
MARCHF6 (100452310): E3 ubiquitin-protein ligase MARCH6 isoform X1 [K10661; EC 2.3.2.27]
RNF185 (100171457): E3 ubiquitin-protein ligase RNF185 [K10666; EC 2.3.2.27]
RNF5 (100436126): E3 ubiquitin-protein ligase RNF5 [K10666; EC 2.3.2.27]
RAD23B (100448803): UV excision repair protein RAD23 [K10839]
RAD23A (100456930): UV excision repair protein RAD23 [K10839]
ERO1A (100445015): ERO1-like protein alpha [K10950; EC 1.8.4.-]
SEC61A1 (100173741): protein transport protein Sec61 subunit alpha isoform 1 [K10956]
SEC61A2 (100174115): protein transport protein Sec61 subunit alpha isoform 2 [K10956]
ERO1B (100440749): ERO1-like protein beta [K10976; EC 1.8.4.-]
DERL1 (100172781): Derlin-1 [K11519]
UGGT1 (100171779): UDP-glucose:glycoprotein glucosyltransferase [K11718; EC 2.4.1.-]
UGGT2 (100446884): UDP-glucose:glycoprotein glucosyltransferase [K11718; EC 2.4.1.-]
ATXN3 (100442333): ataxin-3 isoform X1 [K11863; EC 3.4.22.-]
ATXN3L (100453067): ataxin-3-like protein [K11863; EC 3.4.22.-]
SEC62 (100174729): translocation protein SEC62 [K12275]
RPN1 (100171515): dolichyl-diphosphooligosaccharide---protein glycosyltransferase subunit 1 (ribophorin I) [K12666]
RPN2 (100189691): dolichyl-diphosphooligosaccharide---protein glycosyltransferase subunit 2 (ribophorin II) [K12667]
DAD1 (100172455): dolichyl-diphosphooligosaccharide---protein glycosyltransferase subunit DAD1/OST2 [K12668]
DDOST (100174718): dolichyl-diphosphooligosaccharide---protein glycosyltransferase subunit DDOST/WBP1 [K12670]
SSR1 (100173891): translocon-associated protein subunit alpha precursor [K13249]
SSR2 (100439277): translocon-associated protein subunit beta isoform X1 [K13250]
SSR3 (100174364): translocon-associated protein subunit gamma [K13251]
VCP (100448575): transitional endoplasmic reticulum ATPase isoform X1 [K13525]
YOD1 (100441961): ubiquitin thioesterase OTU1 [K13719; EC 3.1.2.-]
TXNDC5 (100444104): thioredoxin domain-containing protein 5 [K13984; EC 5.3.4.1]
DERL2 (100174373): Derlin-2/3 [K13989]
DERL3 (100442151): Derlin-2/3 [K13989]
CKAP4 (100434946): cytoskeleton-associated protein 4 [K13999]
RRBP1 (100447294): ribosome-binding protein 1 [K14000]
SIL1 (100459383): nucleotide exchange factor SIL1 [K14001]
PREB (100446412): prolactin regulatory element-binding protein [K14003]
SEC13 (100451553): protein SEC13 homolog isoform X2 [K14004]
SEC31A (100173999): protein transport protein Sec31A [K14005]
SEC31B (100449898): LOW QUALITY PROTEIN: protein transport protein Sec31B [K14005]
SEC23A (100173678): protein transport protein Sec23A [K14006]
SEC23B (100173777): protein transport protein Sec23B [K14006]
SEC24C (100173730): protein transport protein Sec24C [K14007]
SEC24A (100433384): protein transport protein Sec24A isoform X1 [K14007]
SEC24D (100443365): protein transport protein Sec24D isoform X1 [K14007]
SEC24B (100444091): protein transport protein Sec24B isoform X1 [K14007]
ERLEC1 (100173013): endoplasmic reticulum lectin 1 [K14008]
BCAP31 (100173079): B-cell receptor-associated protein 31 [K14009]
TRAM1 (100173207): translocating chain-associated membrane protein 1 [K14010]
TRAM1L1 (100441534): translocating chain-associated membrane protein 1 [K14010]
UBXN6 (100448391): UBX domain-containing protein 6 [K14011]
NSFL1C (100172420): NSFL1 cofactor p47 [K14012]
SVIP (100173501): small VCP/p97-interacting protein [K14014]
NPLOC4 (100444192): nuclear protein localization protein 4 [K14015]
100447890: ubiquitin fusion degradation protein 1 [K14016]
UFD1 (100451821): ubiquitin fusion degradation protein 1 [K14016]
PLAA (100455552): phospholipase A-2-activating protein [K14018]
PPP1R15A (100449481): protein phosphatase 1 regulatory subunit 15A [K14019]
WFS1 (100174672): wolfamin [K14020]
BAK1 (100432001): bcl-2 homologous antagonist/killer isoform X1 [K14021]
100460189: Bcl-2 homologous antagonist/killer [K14021]
SELENOS (100450418): selenoprotein S [K14025]
SEL1L2 (100442013): SEL1 protein [K14026]
SEL1L (100454114): SEL1 protein [K14026]
HERPUD1 (100172567): homocysteine-responsive endoplasmic reticulum-resident ubiquitin-like domain member 1 protein [K14027]
MAGT1 (100171802): dolichyl-diphosphooligosaccharide---protein glycosyltransferase subunit MAGT1/TUSC3 [K19478]
100439898: dolichyl-diphosphooligosaccharide---protein glycosyltransferase subunit MAGT1/TUSC3 [K19478]
TUSC3 (100458676): dolichyl-diphosphooligosaccharide---protein glycosyltransferase subunit MAGT1/TUSC3 [K19478]
MAN1B1 (100432279): endoplasmic reticulum mannosyl-oligosaccharide 1,2-alpha-mannosidase isoform X1 [K23741; EC 3.2.1.209]
UBXN4 (100173981): UBX domain-containing protein 1/4 [K24348]
UBXN1 (100455077): UBX domain-containing protein 1/4 [K24348]
UBXN2A (100172471): UBX domain-containing protein 2A [K24349]
UBXN8 (100438140): UBX domain-containing protein 8 [K24351]
100434110: oligosaccharyltransferase complex subunit OSTC [K26501]
100454252: oligosaccharyltransferase complex subunit OSTC [K26501]
100459887: oligosaccharyltransferase complex subunit OSTC [K26501]
OSTC (100939044): oligosaccharyltransferase complex subunit OSTC [K26501]
129047791: oligosaccharyltransferase complex subunit OSTC [K26501]
129051109: oligosaccharyltransferase complex subunit OSTC [K26501]
TMEM258 (100436545): transmembrane protein 258 [K26502]
KRTCAP2 (100446392): dolichyl-diphosphooligosaccharide--protein glycosyltransferase subunit KCP2 [K28202]
